Gut microbiome atlas model msp_0425: Valine, leucine and isoleucine biosynthesis
Organism: unclassified Clostridiales 6 (metagenomic species pangenome msp_0425)
10 reactions.
The model file names no subsystems; reactions are grouped by the subsystem or pathway that their identifiers have in BiGG, VMH, KEGG or MetaCyc, so a group may be only a fragment of its pathway.

- H2O + Acetyl-CoA + 3-Methyl-2-oxobutanoate -> CoA + H+ + 2-Isopropylmalate in the cytosol. 3-Carboxy-3-hydroxy-4-methylpentanoate 3-methyl-2-oxobutanoate-lyase (EC 2.3.3.13, 4.1.3.12), no gene assigned.
- 2-Isopropylmalate <-> H2O + 2-Isopropylmaleate in the cytosol. 2-Isopropylmalate hydro-lyase (EC 4.2.1.33), no gene assigned.
- 3-Isopropylmalate <-> H2O + 2-Isopropylmaleate in the cytosol. 3-Isopropylmalate hydro-lyase (EC 4.2.1.33), no gene assigned.
- D-Citramalate <-> H2O + Citraconate in the cytosol. (R)-2-Methylmalate hydro-lyase (EC 4.2.1.35), no gene assigned.
- H2O + Citraconate <-> D-erythro-3-Methylmalate in the cytosol. rxn02751, no gene assigned.
- NADPH + H+ + 2-Oxo-3-hydroxyisovalerate -> NADP + 2,3-Dihydroxy-isovalerate in the cytosol. (R)-2,3-Dihydroxy-3-methylbutanoate:NADP+ oxidoreductase (EC 1.1.1.86), no gene assigned.
- Pyruvate + H+ + 2-Oxobutyrate -> CO2 + 2-Aceto-2-hydroxybutanoate in the cytosol. 2-aceto-2-hydroxybutanoate synthase (EC 4.1.3.18), no gene assigned.
- 2-Aceto-2-hydroxybutanoate <-> (R)-3-Hydroxy-3-methyl-2-oxopentanoate in the cytosol. (S)-2-Aceto-2-hydroxybutanoate:NADP+ oxidoreductase (isomerizing) (EC 1.1.1.86, 5.4.99.3), no gene assigned.
- NADPH + H+ + (R)-3-Hydroxy-3-methyl-2-oxopentanoate -> NADP + 2,3-Dihydroxy-3-methylvalerate in the cytosol. (R)-2,3-Dihydroxy-3-methylpentanoate:NADP+ oxidoreductase (EC 1.1.1.86), no gene assigned.
- 2,3-Dihydroxy-3-methylvalerate -> H2O + 3MOP in the cytosol. (R)-2,3-Dihydroxy-3-methylpentanoate hydro-lyase (EC 4.2.1.9), no gene assigned.